Vesicle trafficking > post-Golgi trafficking > vesicle tethering > RAB-GTPase membrane association > RAB-GDI displacement factor (GDF) activities
Chara braunii, MapMan bin assignment (PLAZA 5.0)

Identifier: 22.3.4.4.3
Parent bin: Vesicle trafficking > post-Golgi trafficking > vesicle tethering > RAB-GTPase membrane association
Child terms with annotated genes: Vesicle trafficking > post-Golgi trafficking > vesicle tethering > RAB-GTPase membrane association > RAB-GDI displacement factor (GDF) activities > A-class Rab-GDF protein (1); Vesicle trafficking > post-Golgi trafficking > vesicle tethering > RAB-GTPase membrane association > RAB-GDI displacement factor (GDF) activities > B-G-class Rab-GDF protein (1); Vesicle trafficking > post-Golgi trafficking > vesicle tethering > RAB-GTPase membrane association > RAB-GDI displacement factor (GDF) activities > H-class Rab-GDF protein (1)

Vesicle trafficking > post-Golgi trafficking > vesicle tethering > RAB-GTPase membrane association > RAB-GDI displacement factor (GDF) activities > A-class Rab-GDF protein (1):
CBR_g200

Vesicle trafficking > post-Golgi trafficking > vesicle tethering > RAB-GTPase membrane association > RAB-GDI displacement factor (GDF) activities > B-G-class Rab-GDF protein (1):
CBR_g8580

Vesicle trafficking > post-Golgi trafficking > vesicle tethering > RAB-GTPase membrane association > RAB-GDI displacement factor (GDF) activities > H-class Rab-GDF protein (1):
CBR_g39602
